Pathway: Methane metabolism - Candidatus Liberibacter asiaticus psy62
KEGG pathway las00680
Organism: Candidatus Liberibacter asiaticus psy62 (Prokaryotes > Bacteria > Alphaproteobacteria > Liberibacter)
Derived from the reference map by orthology, which does not show that the pathway is active here.
Class: Metabolism > Energy metabolism

Methane is metabolized principally by methanotrophs and methanogens in the global carbon cycle. Methanotrophs consume methane as the only source of carbon, while methanogens produce methane as a metabolic byproduct. Methylotrophs, which are microorganisms that can obtain energy for growth by oxidizing one-carbon compounds, such as methanol and methane, are situated between methanotrophs and methanogens. Methanogens can obtain energy for growth by converting a limited number of substrates to methane under anaerobic conditions. Three types of methanogenic pathways are known: CO2 to methane, methanol to methane, and acetate to methane. Methanogens use 2-mercaptoethanesulfonate (CoM; coenzyme M) as the terminal methyl carrier in methanogenesis and have four enzymes for CoM biosynthesis. Coenzyme B-Coenzyme M heterodisulfide reductase (Hdr), requiring for the final reaction steps of methanogenic pathway, is divided into two types: cytoplasmic HdrABC in most methanogens and membrane-bound HdrED in Methanosarcina species. In methanotrophs and methyltrophs methane is oxidized to form formaldehyde, which is at the diverging point for further oxidation to CO2 for energy source and assimilation for biosynthesis. There are three pathways that convert formaldehyde to C2 or C3 compounds: serine pathway, ribulose monophosphate pathway, and xylulose monophosphate pathway. The first two pathways are found in prokaryotes and the third is found in yeast. As a special case of methylotrophs, various amines can be used as carbon sources in trimethylamine metabolism.

Serine biosynthesis, glycerate-3P => serine (module M00020, complete in this genome):
1) 3-Phospho-D-glycerate => 3-Phosphonooxypyruvate. 3-Phospho-D-glycerate + NAD+ <=> 3-Phosphonooxypyruvate + NADH + H+ (R01513, EC 1.1.1.95). Catalysed by D-3-phosphoglycerate dehydrogenase / 2-oxoglutarate reductase: CLIBASIA_00175.
2) 3-Phosphonooxypyruvate => O-Phospho-L-serine. O-Phospho-L-serine + 2-Oxoglutarate <=> 3-Phosphonooxypyruvate + L-Glutamate (R04173, EC 2.6.1.52). Catalysed by phosphoserine aminotransferase: CLIBASIA_00180.
3) O-Phospho-L-serine => L-Serine. O-Phospho-L-serine + H2O <=> L-Serine + Orthophosphate (R00582, EC 3.1.3.3). Catalysed by phosphoserine phosphatase: CLIBASIA_04295.

Further reactions:
Glycine => L-Serine. 5,10-Methylenetetrahydrofolate + Glycine + H2O <=> Tetrahydrofolate + L-Serine (R00945, EC 2.1.2.1). Catalysed by glycine hydroxymethyltransferase: glyA (CLIBASIA_01170).
2-Phospho-D-glycerate <=> Phosphoenolpyruvate. 2-Phospho-D-glycerate <=> Phosphoenolpyruvate + H2O (R00658, EC 4.2.1.11). Catalysed by enolase 1/2/3: eno (CLIBASIA_02785).
Oxaloacetate => (S)-Malate. (S)-Malate + NAD+ <=> Oxaloacetate + NADH + H+ (R00342, EC 1.1.1.37). Catalysed by malate dehydrogenase: mdh (CLIBASIA_04750).
(2R)-3-Sulfolactate => 3-Sulfopyruvate. (2R)-3-Sulfolactate + NAD+ <=> 3-Sulfopyruvate + NADH + H+ (R07136, EC 1.1.1.37). Catalysed by malate dehydrogenase: mdh.
Glycerone phosphate <=> D-Fructose 1,6-bisphosphate. D-Fructose 1,6-bisphosphate <=> Glycerone phosphate + D-Glyceraldehyde 3-phosphate (R01068, EC 4.1.2.13). Catalysed by fructose-bisphosphate aldolase, class I: CLIBASIA_02695.
L-Serine => 5,10-Methylenetetrahydromethanopterin. L-Serine + 5,6,7,8-Tetrahydromethanopterin <=> 5,10-Methylenetetrahydromethanopterin + Glycine + H2O (R09099, EC 2.1.2.1). Catalysed by glycine hydroxymethyltransferase: glyA.
2-Phospho-D-glycerate <=> 3-Phospho-D-glycerate (R01518, EC 5.4.2.11). Catalysed by 2,3-bisphosphoglycerate-dependent phosphoglycerate mutase: CLIBASIA_00815.

Modules complete in this genome:
Serine biosynthesis, glycerate-3P => serine (M00020)
